MRPL20: predicted functional interactions
Reactome functional interaction network. Organism: Homo sapiens.

- MRPL20 has a predicted functional interaction (classifier score) with RPL13A (0.92), TSFM (0.88).